A KEGG organism pathway
Organism: Francisella noatunensis subsp. noatunensis (Prokaryotes > Bacteria > other Gammaproteobacteria > Francisella)
Derived from the reference map by orthology, which does not show that the pathway is active here.

## Genes
- recJ (FSC774_01620): single-stranded-DNA-specific exonuclease RecJ [K07462; EC 3.1.-.-]
- ssb (FSC774_08285): single-stranded DNA-binding protein [K03111]
- recF (FSC774_05070): DNA replication/repair protein RecF [K03629]
- recO (FSC774_06480): DNA repair protein RecO [K03584]
- recR (FSC774_03885): recombination protein RecR [K06187]
- recA (FSC774_08295): recombinase RecA [K03553]
- polA (FSC774_08175): DNA polymerase I [K02335; EC 2.7.7.7]
- ruvA (FSC774_02555): Holliday junction branch migration protein RuvA [K03550]
- ruvB (FSC774_05780): Holliday junction branch migration DNA helicase RuvB [K03551; EC 5.6.2.4]
- ruvC (FSC774_02545): crossover junction endodeoxyribonuclease RuvC [K01159; EC 3.1.21.10]
- FSC774_08890: ATP-dependent DNA helicase RecG [K03655; EC 5.6.2.4]
- recB (FSC774_07275): exodeoxyribonuclease V subunit beta [K03582; EC 3.1.11.5]
- recC (FSC774_02140): exodeoxyribonuclease V subunit gamma [K03583; EC 3.1.11.5]
- recD (FSC774_07270): exodeoxyribonuclease V subunit alpha [K03581; EC 3.1.11.5]
- dnaE (FSC774_03070): DNA polymerase III subunit alpha [K02337; EC 2.7.7.7]
- FSC774_00010: DNA polymerase III subunit beta [K02338; EC 2.7.7.7]
- dnaX (FSC774_07530): DNA polymerase III subunit gamma/tau [K02343; EC 2.7.7.7]
- holA (FSC774_07495): DNA polymerase III subunit delta [K02340; EC 2.7.7.7]
- FSC774_07020: DNA polymerase III subunit delta' [K02341; EC 2.7.7.7]
- dnaQ (FSC774_02420): DNA polymerase III subunit epsilon [K02342; EC 2.7.7.7]
- FSC774_07860: DNA polymerase III subunit chi [K02339; EC 2.7.7.7]
- priA (FSC774_07405): primosomal protein N' [K04066; EC 5.6.2.4]

Name of this pathway: Homologous recombination - Francisella noatunensis subsp. noatunensis
KEGG pathway fnn03440
Class: Genetic Information Processing > Replication and repair

Homologous recombination (HR) is essential for the accurate repair of DNA double-strand breaks (DSBs), potentially lethal lesions. HR takes place in the late S-G2 phase of the cell cycle and involves the generation of a single-stranded region of DNA, followed by strand invasion, formation of a Holliday junction, DNA synthesis using the intact strand as a template, branch migration and resolution. It is investigated that RecA/Rad51 family proteins play a central role. The breast cancer susceptibility protein Brca2 and the RecQ helicase BLM (Bloom syndrome mutated) are tumor suppressors that maintain genome integrity, at least in part, through HR.
